Organism: Phyllobacterium brassicacearum. Proteins placed by automatic annotation (unreviewed entries).

Member: glucose-6-phosphate isomerase (EC 5.3.1.9). Genes: pgi (CU102_20665, A0A2P7BEG9)
  alpha-D-glucose 6-phosphate = beta-D-fructose 6-phosphate [RHEA:11816]
Member: triose-phosphate isomerase (EC 5.3.1.1). Genes: tpiA (CU102_08145, A0A2P7BSC4)
  D-glyceraldehyde 3-phosphate = dihydroxyacetone phosphate [RHEA:18585]
Member: phosphoenolpyruvate carboxykinase (ATP) (EC 4.1.1.49). Genes: pckA (CU102_22825, A0A2P7BBR2)
  oxaloacetate + ATP = phosphoenolpyruvate + ADP + CO2 [RHEA:18617]
Member: pyruvate carboxylase (EC 6.4.1.1). Genes: pyc (CU102_21755, A0A2P7BD24)
  hydrogencarbonate + pyruvate + ATP = oxaloacetate + ADP + phosphate + H(+) [RHEA:20844]

Pathway: gluconeogenesis (carbohydrate biosynthesis) in Phyllobacterium brassicacearum.
